2762557.3 (emmamglass/ProbioticsAndWomensHealth): Fatty acid biosynthesis
Organism: Campylobacter massiliensis
43 reactions and 17 genes.
The model file names no subsystems; reactions are grouped by the subsystem or pathway that their identifiers have in BiGG, VMH, KEGG or MetaCyc, so a group may be only a fragment of its pathway.
Identifiers like crx:CRECT_1973 are KEGG genes, often of other species, which seem to stand in for this genome's matching genes.

1. ACCOACr (rxn38011_c), EC 6.4.1.2
   Acetyl-CoA + ATP + H2CO3 => Malonyl-CoA + ADP + Phosphate + H+  (cytosol)
   Genes: crx:CRECT_1973 or crx:CRECT_0244 or crx:CRECT_0245 or crx:CRECT_1794

2. FabD (rxn30156_c), EC 2.3.1.39, 2.3.1.85, 2.3.1.86
   H+ + Malonyl-CoA + ACP <=> CoA + Malonyl-acyl-carrierprotein-  (cytosol)
   Genes: crx:CRECT_1982

3. 3-oxo-hexanoyl-[acyl-carrier protein] synthase (rxn38482_c), EC 2.3.1.179, 2.3.1.180, 2.3.1.41
   Butyryl-ACP + Malonyl-acyl-carrierprotein- <=> 3-Oxohexanoyl-[acp] + CO2 + ACP  (cytosol)
   Genes: aok:A3BBH6_12050 or crx:CRECT_1027 or mali:EYF70_05635 or crx:CRECT_1795 or crx:CRECT_1030

4. 3-Hydroxyhexanoyl-[Acyl-Carrier Protein] Reductase (rxn38484_c), EC 1.1.1.100, 2.3.1.85, 2.3.1.86
   D-3-Hydroxyhexanoyl-[acp] + NADP <=> NADPH + 3-Oxohexanoyl-[acp]  (cytosol)
   Genes: pmx:PERMA_1399 or ccoc:CCON33237_1571 or crx:CRECT_1029

5. 3-oxoacyl-[acyl-carrier-protein] synthase (rxn31276_c), EC 2.3.1.179, 2.3.1.180, 2.3.1.41
   Myristoyl-ACP + Malonyl-acyl-carrierprotein- <=> 3-oxohexadecanoyl-acp + CO2 + ACP  (cytosol)
   Genes: aok:A3BBH6_12050 or crx:CRECT_1027 or mali:EYF70_05635 or crx:CRECT_1795 or crx:CRECT_1030

6. (3R)-3-Hydroxypalmitoyl-[acyl-carrier-protein]:NADP+ oxidoreductase (rxn31257_c), EC 1.1.1.100, 2.3.1.85, 2.3.1.86
   R-3-hydroxypalmitoyl-acyl-carrierprotein- + NADP + 2 H+ <=> NADPH + 3-oxohexadecanoyl-acp  (cytosol)
   Genes: pmx:PERMA_1399 or ccoc:CCON33237_1571 or crx:CRECT_1029

7. 3-oxo-decanoyl-[acyl-carrier protein] synthase (rxn38486_c), EC 2.3.1.179, 2.3.1.180, 2.3.1.41
   Octanoyl-ACP + Malonyl-acyl-carrierprotein- <=> 3-oxodecanoyl-acp + CO2 + ACP  (cytosol)
   Genes: aok:A3BBH6_12050 or crx:CRECT_1027 or mali:EYF70_05635 or crx:CRECT_1795 or crx:CRECT_1030

8. (3R)-3-Hydroxydecanoyl-[acyl-carrier-protein]:NADP+ oxidoreductase (rxn31255_c), EC 1.1.1.100, 2.3.1.85, 2.3.1.86
   (R)-3-Hydroxydecanoyl-[acyl-carrier protein] + NADP <=> NADPH + H+ + 3-oxodecanoyl-acp  (cytosol)
   Genes: pmx:PERMA_1399 or ccoc:CCON33237_1571 or crx:CRECT_1029

9. Beta-Ketoacyl-Acp Synthetase (rxn38490_c), EC 2.3.1.179, 2.3.1.180, 2.3.1.41
   Dodecanoyl-ACP + Malonyl-acyl-carrierprotein- <=> 3-oxotetradecanoyl-acp + CO2 + ACP  (cytosol)
   Genes: aok:A3BBH6_12050 or crx:CRECT_1027 or mali:EYF70_05635 or crx:CRECT_1795 or crx:CRECT_1030

10. 3-Oxo-Meristoyl-[Acyl-Carrier Protein] Reductase (rxn38492_c), EC 1.1.1.100, 2.3.1.85, 2.3.1.86
   NADP + HMA <=> NADPH + 3-oxotetradecanoyl-acp  (cytosol)
   Genes: pmx:PERMA_1399 or ccoc:CCON33237_1571 or crx:CRECT_1029

11. 3-oxo-octanoyl-[acyl-carrier protein] synthase (rxn38485_c), EC 2.3.1.179, 2.3.1.180, 2.3.1.41
   Hexanoyl-ACP + H+ + Malonyl-acyl-carrierprotein- <=> 3-oxooctanoyl-acp + CO2 + ACP  (cytosol)
   Genes: aok:A3BBH6_12050 or crx:CRECT_1027 or mali:EYF70_05635 or crx:CRECT_1795 or crx:CRECT_1030

12. (3R)-3-Hydroxyoctanoyl-[acyl-carrier-protein]:NADP+ oxidoreductase (rxn31256_c), EC 1.1.1.100, 2.3.1.85, 2.3.1.86
   (R)-3-Hydroxyoctanoyl-[acyl-carrier protein] + NADP <=> NADPH + H+ + 3-oxooctanoyl-acp  (cytosol)
   Genes: pmx:PERMA_1399 or ccoc:CCON33237_1571 or crx:CRECT_1029

13. Acetoacetyl-[Acyl-Carrier Protein] Synthase (rxn37965_c), EC 2.3.1.179, 2.3.1.180, 2.3.1.41
   Acetyl-ACP + Malonyl-acyl-carrierprotein- <=> Acetoacetyl-ACP + CO2 + ACP  (cytosol)
   Genes: aok:A3BBH6_12050 or crx:CRECT_1027 or mali:EYF70_05635 or crx:CRECT_1795 or crx:CRECT_1030

14. (3R)-3-Hydroxybutanoyl-[acyl-carrier protein]:NADP+ oxidoreductase (rxn31254_c), EC 1.1.1.100, 2.3.1.85, 2.3.1.86
   (R)-3-Hydroxybutanoyl-[acyl-carrier protein] + NADP <=> NADPH + Acetoacetyl-ACP  (cytosol)
   Genes: pmx:PERMA_1399 or ccoc:CCON33237_1571 or crx:CRECT_1029

15. 3-oxo-dodecanoyl-[acyl-carrier protein] synthase (rxn38487_c), EC 2.3.1.179, 2.3.1.180, 2.3.1.41
   Decanoyl-ACP + Malonyl-acyl-carrierprotein- <=> 3-oxododecanoyl-acp + CO2 + ACP  (cytosol)
   Genes: aok:A3BBH6_12050 or crx:CRECT_1027 or mali:EYF70_05635 or crx:CRECT_1795 or crx:CRECT_1030

16. 3-Oxo-Dodecanoyl-[Acyl-Carrier Protein] Reductase (rxn38489_c), EC 1.1.1.100, 2.3.1.85, 2.3.1.86
   D-3-Hydroxydodecanoyl-[acp] + NADP <=> NADPH + 3-oxododecanoyl-acp  (cytosol)
   Genes: pmx:PERMA_1399 or ccoc:CCON33237_1571 or crx:CRECT_1029

17. 3-Oxoacyl-[Acyl-Carrier-Protein] Synthase Homolog (rxn30096_c), EC 2.3.1.-, 2.3.1.179, 2.3.1.41
   hexadecanoyl-acp + H+ + Malonyl-acyl-carrierprotein- <=> 3-Oxostearoyl-[acp] + CO2 + ACP  (cytosol)
   Genes: aok:A3BBH6_12050 or crx:CRECT_1027 or mali:EYF70_05635 or crx:CRECT_1795 or crx:CRECT_1030

18. Fatty-Acyl-Acp Hydrolase (N-C8:0) (rxn34727_c), EC 3.1.2.-, 3.1.2.14
   H2O + Octanoyl-ACP <=> octanoate + H+ + ACP  (cytosol)
   Genes: tli:Tlie_1783

19. Fatty-Acyl-Acp Hydrolase (N-C10:0) (rxn34719_c), EC 3.1.2.-, 3.1.2.14
   H2O + Decanoyl-ACP <=> Decanoate + H+ + ACP  (cytosol)
   Genes: tli:Tlie_1783

20. 3.1.2.21-RXN (rxn37968_c), EC 3.1.2.14
   H2O + Dodecanoyl-ACP <=> ddca + H+ + ACP  (cytosol)
   Genes: tli:Tlie_1783

21. acetyl-CoA:[acyl-carrier-protein] S-acetyltransferase (rxn05349_c), EC 2.3.1.179, 2.3.1.180, 2.3.1.38
   Acetyl-CoA + ACP <=> CoA + Acetyl-ACP  (cytosol)

22. Acyl-Coenzyme A Ligase (rxn37337_c), EC 6.2.1.3
   CoA + Palmitate + ATP => Palmitoyl-CoA + PPi + AMP + H+  (cytosol)
   Genes: crx:CRECT_2246

23. C-acyltransferase(decarboxylating, oxoacyl- and enoyl-reducing) (rxn31275_c), EC 1.3.1.9, 2.3.1.86
   NAD + Myristoyl-ACP <=> (2E)-Tetradecenoyl-[acp] + NADH + 2 H+  (cytosol)
   Genes: crx:CRECT_1755

24. C-acyltransferase(decarboxylating, oxoacyl- and enoyl-reducing and (rxn30116_c), EC 1.3.1.10, 2.3.1.85
   NADP + Myristoyl-ACP <=> NADPH + 2 H+ + (2E)-Tetradecenoyl-[acp]  (cytosol)
   Genes: crx:CRECT_1755

25. Fatty-Acid Synthase (rxn31326_c), EC 2.3.1.85, 2.3.1.86, 4.2.1.59
   HMA <=> H2O + (2E)-Tetradecenoyl-[acp]  (cytosol)
   Genes: crx:CRECT_2116

26. Fatty-Acid Synthase (rxn31323_c), EC 2.3.1.85, 2.3.1.86, 4.2.1.58
   (R)-3-Hydroxyoctanoyl-[acyl-carrier protein] <=> H2O + (2E)-Octenoyl-[acp]  (cytosol)
   Genes: crx:CRECT_2116

27. Enoyl-[Acyl-Carrier-Protein] Reductase (Nadph) (N-C8:0) (rxn34718_c), EC 1.3.1.10, 1.3.1.39, 2.3.1.85
   (2E)-Octenoyl-[acp] + NADPH + H+ <=> NADP + Octanoyl-ACP  (cytosol)
   Genes: crx:CRECT_1755

28. Trans Oct-2-Enoyl-[Acp] Reductase (rxn25746_c), EC 1.3.1.9, 2.3.1.86
   NAD + Octanoyl-ACP <=> NADH + H+ + (2E)-Octenoyl-[acp]  (cytosol)
   Genes: crx:CRECT_1755

29. Fatty-Acid Synthase (rxn31322_c), EC 2.3.1.85, 2.3.1.86, 4.2.1.58
   D-3-Hydroxyhexanoyl-[acp] <=> H2O + (2E)-Hexenoyl-[acp]  (cytosol)
   Genes: crx:CRECT_2116

30. Enoyl-[Acyl-Carrier-Protein] Reductase (Nadph) (N-C6:0) (rxn34717_c), EC 1.3.1.10, 1.3.1.39, 2.3.1.85
   (2E)-Hexenoyl-[acp] + NADPH + H+ <=> NADP + Hexanoyl-ACP  (cytosol)
   Genes: crx:CRECT_1755

31. Trans Hex-2-Enoyl-[Acp]-Reductase (rxn25745_c), EC 1.3.1.9, 2.3.1.86
   NAD + Hexanoyl-ACP <=> NADH + H+ + (2E)-Hexenoyl-[acp]  (cytosol)
   Genes: crx:CRECT_1755

32. Fatty-Acid Synthase (rxn31324_c), EC 2.3.1.85, 2.3.1.86, 4.2.1.58
   (R)-3-Hydroxydecanoyl-[acyl-carrier protein] <=> H2O + H+ + (2E)-Decenoyl-[acp]  (cytosol)
   Genes: crx:CRECT_2116

33. 2enoyl-acp reductase (c10:0) (rxn31272_c), EC 1.3.1.9, 2.3.1.86
   NAD + Decanoyl-ACP <=> (2E)-Decenoyl-[acp] + NADH + 2 H+  (cytosol)
   Genes: crx:CRECT_1755

34. Enoyl-[Acyl-Carrier-Protein] Reductase (Nadph) (N-C10:0) (rxn34709_c), EC 1.3.1.10, 2.3.1.85
   NADPH + 2 H+ + (2E)-Decenoyl-[acp] <=> NADP + Decanoyl-ACP  (cytosol)
   Genes: crx:CRECT_1755

35. Crotonoyl-[Acyl-Carrier-Protein] Hydratase (rxn31321_c), EC 4.2.1.58
   (R)-3-Hydroxybutanoyl-[acyl-carrier protein] <=> H2O + But-2-enoyl-[acyl-carrier protein]  (cytosol)
   Genes: crx:CRECT_2116

36. 2enoyl-acp reductase (c4:0) (rxn31253_c), EC 1.3.1.9, 2.3.1.86
   NAD + Butyryl-ACP <=> But-2-enoyl-[acyl-carrier protein] + NADH + 2 H+  (cytosol)
   Genes: crx:CRECT_1755

37. Enoyl-[Acyl-Carrier-Protein] Reductase (Nadph) (N-C4:0) (rxn34716_c), EC 1.3.1.10
   NADPH + 2 H+ + But-2-enoyl-[acyl-carrier protein] <=> NADP + Butyryl-ACP  (cytosol)
   Genes: crx:CRECT_1755

38. Fatty-Acid Synthase (rxn31325_c), EC 2.3.1.85, 2.3.1.86, 4.2.1.58
   D-3-Hydroxydodecanoyl-[acp] <=> H2O + (2E)-Dodecenoyl-[acp]  (cytosol)
   Genes: crx:CRECT_2116

39. Trans Dodec-2-Enoyl-[Acp] Reductase (rxn25749_c), EC 1.3.1.9, 2.3.1.86
   NAD + Dodecanoyl-ACP <=> (2E)-Dodecenoyl-[acp] + NADH + 2 H+  (cytosol)
   Genes: crx:CRECT_1755

40. Enoyl-[Acyl-Carrier-Protein] Reductase (Nadph) (N-C12:0) (rxn34710_c), EC 1.3.1.10, 1.3.1.39, 2.3.1.85
   NADPH + 2 H+ + (2E)-Dodecenoyl-[acp] <=> NADP + Dodecanoyl-ACP  (cytosol)
   Genes: crx:CRECT_1755

41. Fatty-Acid Synthase (rxn31327_c), EC 2.3.1.85, 2.3.1.86, 4.2.1.61
   2 H+ + R-3-hydroxypalmitoyl-acyl-carrierprotein- <=> H2O + (2E)-Hexadecenoyl-[acp]  (cytosol)
   Genes: crx:CRECT_2116

42. Hexadecanoyl-[Acyl-Carrier Protein:Malonyl-Coa (rxn31887_c), EC 1.3.1.10, 2.3.1.85
   (2E)-Hexadecenoyl-[acp] + NADPH + H+ <=> NADP + hexadecanoyl-acp  (cytosol)
   Genes: crx:CRECT_1755

43. 2enoyl-acp reductase (c16:0) (rxn31277_c), EC 1.3.1.9, 2.3.1.86
   NAD + hexadecanoyl-acp <=> NADH + H+ + (2E)-Hexadecenoyl-[acp]  (cytosol)
   Genes: crx:CRECT_1755

Genes: crx:CRECT_1973, crx:CRECT_0244, crx:CRECT_0245, crx:CRECT_1794, crx:CRECT_2246, aok:A3BBH6_12050, crx:CRECT_1027, mali:EYF70_05635, crx:CRECT_1795, crx:CRECT_1030, pmx:PERMA_1399, ccoc:CCON33237_1571, crx:CRECT_1029, crx:CRECT_1755, crx:CRECT_2116, tli:Tlie_1783, crx:CRECT_1982